Organism: Physcomitrium patens
Source: MapMan bin assignment (MapMan store resource 542)

Genes assigned to this bin (1):
- pp3c26_10440v3.1

MapMan bin: Redox homeostasis > thiol-based redox regulation > thioredoxin activities > Y-type thioredoxin
Identifier: 10.4.3.6
Parent bin: Redox homeostasis > thiol-based redox regulation > thioredoxin activities
